Nitrogen metabolism - Brachypodium distachyon (stiff brome)
KEGG pathway bdi00910
Organism: Brachypodium distachyon (stiff brome) (Eukaryotes > Plants > Monocots > Grass family)
Derived from the reference map by orthology, which does not show that the pathway is active here.
Class: Metabolism > Energy metabolism

[Assimilatory nitrate reduction, nitrate => ammonia (module M00531, complete in this genome)]
1) Nitrate => Nitrite. Nitrite + NAD+ + H2O <=> Nitrate + NADH + H+ (R00794, EC 1.7.1.1, 1.7.1.2). Catalysed by nitrate reductase (NAD(P)H): 100827784, 100829419. Alternatively: Nitrite + NADP+ + H2O <=> Nitrate + NADPH + H+ (R00796, EC 1.7.1.2, 1.7.1.3). Catalysed by nitrate reductase (NAD(P)H): 100827784, 100829419.
2) Nitrite => Ammonia. Ammonia + 2 H2O + 6 Oxidized ferredoxin <=> Nitrite + 6 Reduced ferredoxin + 6 H+ (R00790, EC 1.7.7.1). Catalysed by ferredoxin-nitrite reductase: 100834109.

[Further reactions]
* Ammonia => L-Glutamine. ATP + L-Glutamate + Ammonia <=> ADP + Orthophosphate + L-Glutamine (R00253, EC 6.3.1.2). Catalysed by glutamine synthetase: 100824429, 100837122, 100842712, 100845598.
* L-Glutamine => L-Glutamate. 2 L-Glutamate + 2 Oxidized ferredoxin <=> L-Glutamine + 2-Oxoglutarate + 2 Reduced ferredoxin + 2 H+ (R00021, EC 1.4.7.1). Catalysed by glutamate synthase (ferredoxin): 100827937.
* L-Glutamate <=> Ammonia. L-Glutamate + NAD+ + H2O <=> 2-Oxoglutarate + Ammonia + NADH + H+ (R00243, EC 1.4.1.3). Catalysed by glutamate dehydrogenase (NAD(P)+): 100828452, 100831066.
* L-Glutamate <=> Ammonia. L-Glutamate + NADP+ + H2O <=> 2-Oxoglutarate + Ammonia + NADPH + H+ (R00248, EC 1.4.1.3, 1.4.1.4). Catalysed by glutamate dehydrogenase (NAD(P)+): 100828452, 100831066; glutamate dehydrogenase (NADP+): 100833076.
* L-Glutamine => L-Glutamate. 2 L-Glutamate + NAD+ <=> L-Glutamine + 2-Oxoglutarate + NADH + H+ (R00093, EC 1.4.1.14). Catalysed by glutamate synthase (NADH): 100832857, 100844360.
* CO2 => HCO3-. HCO3- + H+ <=> CO2 + H2O (R10092, EC 4.2.1.1). Catalysed by carbonic anhydrase: 100834132, 100834303, 104582824; carbonic anhydrase: 100828444, 100836885, 100837442, 100840131, 100844060, 100845117.
* HCO3- + Cyanate => Carbamate. Cyanate + H+ + HCO3- <=> CO2 + Carbamate (R03546, EC 4.2.1.104). Catalysed by cyanate lyase: 100834419.
* Formamide => Ammonia + Formate. Formamide + H2O <=> Formate + Ammonia (R00524, EC 3.5.1.49). Catalysed by formamidase: 100833888.

[Other genes on the map]
* 100822017: probable high-affinity nitrate transporter 2.4 [K02575]
* 100826356: high-affinity nitrate transporter 2.1 [K02575]
* 100833586: high-affinity nitrate transporter 2.1 [K02575]
* 100835409: high-affinity nitrate transporter 2.3 [K02575]
* 100841859: high-affinity nitrate transporter 2.1 [K02575]
* 100844383: high-affinity nitrate transporter 2.1 [K02575]

[Modules complete in this genome]
* Assimilatory nitrate reduction, nitrate => ammonia (M00531)
